Organism: Brassica rapa
Source: MapMan bin assignment (PLAZA 5.0)

Component CSN1 (1):
BraA09t40745Z

Component CSN2 (2):
BraA03t11892Z, BraA07t29511Z

Component CSN3 (3):
BraA02t05210Z, BraA03t09983Z, BraA10t44487Z

Component CSN4 (2):
BraA02t07794Z BraA06t27681Z

Component CSN5 (2):
BraA07t29171Z BraA09t39671Z

Component CSN6 (3):
BraA01t01720Z, BraA03t14739Z, BraA10t43459Z

Component CSN7 (3):
BraA07t29224Z, BraA09t42279Z, BraA10t42290Z

Component CSN8 (2):
BraA04t16492Z, BraA08t33032Z

MapMan bin: Protein homeostasis > ubiquitin-proteasome system > ubiquitin-fold protein deconjugation > RUB deconjugation > COP9 signalosome complex
Identifier: 19.2.3.3.1
Parent bin: Protein homeostasis > ubiquitin-proteasome system > ubiquitin-fold protein deconjugation > RUB deconjugation
Child terms with annotated genes: Protein homeostasis > ubiquitin-proteasome system > ubiquitin-fold protein deconjugation > RUB deconjugation > COP9 signalosome complex > component CSN1 (1); Protein homeostasis > ubiquitin-proteasome system > ubiquitin-fold protein deconjugation > RUB deconjugation > COP9 signalosome complex > component CSN2 (2); Protein homeostasis > ubiquitin-proteasome system > ubiquitin-fold protein deconjugation > RUB deconjugation > COP9 signalosome complex > component CSN3 (3); Protein homeostasis > ubiquitin-proteasome system > ubiquitin-fold protein deconjugation > RUB deconjugation > COP9 signalosome complex > component CSN4 (2); Protein homeostasis > ubiquitin-proteasome system > ubiquitin-fold protein deconjugation > RUB deconjugation > COP9 signalosome complex > component CSN5 (2); Protein homeostasis > ubiquitin-proteasome system > ubiquitin-fold protein deconjugation > RUB deconjugation > COP9 signalosome complex > component CSN6 (3); Protein homeostasis > ubiquitin-proteasome system > ubiquitin-fold protein deconjugation > RUB deconjugation > COP9 signalosome complex > component CSN7 (3); Protein homeostasis > ubiquitin-proteasome system > ubiquitin-fold protein deconjugation > RUB deconjugation > COP9 signalosome complex > component CSN8 (2)
